Cell cycle organisation > mitosis and meiosis > chromosome segregation > centromere assembly and maintenance > chromosome passenger complex (CPC) > component BORR
Solanum tuberosum, MapMan bin assignment (PLAZA 5.0)

Identifier: 13.3.2.2.1.3
Parent bin: Cell cycle organisation > mitosis and meiosis > chromosome segregation > centromere assembly and maintenance > chromosome passenger complex (CPC)

Genes assigned to this bin (1):
- PGSC0003DMG400015213
